Heme A biosynthesis in Aestuariivirga litoralis

Class: Porphyrin-containing compound metabolism. Proteins placed by automatic annotation (unreviewed entries).

Sub-pathway: heme A from heme O
Step 1 of 1: heme a synthase (EC 1.17.99.9). Genes: ctaA (DK847_14250, A0A2W2ALS4)
  Fe(II)-heme o + 2 A + H2O = Fe(II)-heme a + 2 AH2 [RHEA:63388]
